Nitrogen metabolism in Xanthomonas phaseoli pv. manihotis str. CIO151
Subsystem of Xam_rpfCGH_CSM_DEGs_workspace (davidoctaviobotero/Xpm_metabolic_model), a genome-scale metabolic model of Xanthomonas phaseoli pv. manihotis str. CIO151. It holds 4 reactions and 7 genes.
The model file names no subsystems; reactions are grouped by the subsystem or pathway that their identifiers have in BiGG, VMH, KEGG or MetaCyc, so a group may be only a fragment of its pathway.

reaction | equation | compartment | EC | gene rule | PMID
Glutamate synthase (NADPH) | H+ + NADPH + 2-Oxoglutarate + L-Glutamine -> 2 L-Glutamate + NADP+ | cytosol | 1.4.1.13 | (1185660.4.peg.1228 or 1185660.4.peg.4102 or 1185660.4.peg.32) and 1185660.4.peg.31 | -
Nitrite Reductase (NADPH) | 4 H+ + 3 NADPH + Nitrite -> 2 H2O + 3 NADP+ + Ammonium | cytosol | 1.7.1.4 | 1185660.4.peg.2206 | -
Oxamate transcarbamoylase | Phosphate + Oxalureate <-> Carbamoyl phosphate + Oxamate | cytosol | 2.1.3.5 | 1185660.4.peg.2008 | -
Carbamoyl-phosphate synthase (ammonia) | 3 H+ + 2 ADP C10H12N5O10P2 + Phosphate + Carbamoyl phosphate <-> 2 ATP C10H12N5O13P3 + H2O + CO2 + Ammonium | cytosol | 6.3.4.16 | 1185660.4.peg.1757 | -

Genes: 1185660.4.peg.1757, 1185660.4.peg.1228, 1185660.4.peg.4102, 1185660.4.peg.32, 1185660.4.peg.31, 1185660.4.peg.2206, 1185660.4.peg.2008